Organism: Pullulanibacillus pueri. Proteins placed by automatic annotation (unreviewed entries).

Sub-pathway: L-glutamate 5-semialdehyde from L-glutamate
Step 1 of 2: glutamate 5-kinase (EC 2.7.2.11). Genes: proB (GCM10007096_07870, A0A8J2ZTR7)
  L-glutamate + ATP = L-glutamyl 5-phosphate + ADP [RHEA:14877]
Step 2 of 2: glutamate-5-semialdehyde dehydrogenase (EC 1.2.1.41). Genes: proA (GCM10007096_07860, A0A8J3EKU6)
  L-glutamate 5-semialdehyde + phosphate + NADP(+) = L-glutamyl 5-phosphate + NADPH + H(+) [RHEA:19541]

Sub-pathway: L-glutamate 5-semialdehyde from L-ornithine
Step 1 of 1: ornithine aminotransferase (EC 2.6.1.13). Genes: rocD (GCM10007096_40600, A0A8J3A0X7)
  a 2-oxocarboxylate + L-ornithine = L-glutamate 5-semialdehyde + an L-alpha-amino acid [RHEA:13877]

Sub-pathway: L-proline from L-glutamate 5-semialdehyde
Step 1 of 1: pyrroline-5-carboxylate reductase (EC 1.5.1.2). Genes: proC (GCM10007096_37590, A0A8J2ZYW5)
  L-proline + NAD(+) = (S)-1-pyrroline-5-carboxylate + NADH + 2 H(+) [RHEA:14105]
  L-proline + NADP(+) = (S)-1-pyrroline-5-carboxylate + NADPH + 2 H(+) [RHEA:14109]
Step 1 of 1: pyrroline-5-carboxylate reductase (EC 1.5.1.2). Genes: proG (GCM10007096_36720, A0A8J2ZYQ9), proC (GCM10007096_29010, A0A8J3EMX2)
  L-proline + NADP(+) = (S)-1-pyrroline-5-carboxylate + NADPH + 2 H(+) [RHEA:14109]
  L-proline + NAD(+) = (S)-1-pyrroline-5-carboxylate + NADH + 2 H(+) [RHEA:14105]

Pathway: L-proline biosynthesis (amino-acid biosynthesis) in Pullulanibacillus pueri.
